# Pyrimidine metabolism - Swingsia samuiensis
KEGG pathway ssam00240
Organism: Swingsia samuiensis (Prokaryotes > Bacteria > Alphaproteobacteria > Swingsia)
Derived from the reference map by orthology, which does not show that the pathway is active here.
Class: Metabolism > Nucleotide metabolism

[Pyrimidine deoxyribonucleotide biosynthesis, UDP => dTTP (module M00938, complete in this genome)]
1) UDP => dUDP. dUDP + Thioredoxin disulfide + H2O <=> Thioredoxin + UDP (R02018, EC 1.17.4.1). Catalysed by ribonucleoside-diphosphate reductase alpha chain: E3D00_08875, E3D00_04730; ribonucleoside-diphosphate reductase beta chain: E3D00_08880.
2) dUDP <=> dUTP. ATP + dUDP <=> ADP + dUTP (R02331, EC 2.7.4.6). Catalysed by nucleoside-diphosphate kinase: E3D00_08570.
3) dUTP => dUMP. dUTP + H2O <=> dUMP + Diphosphate (R02100, EC 3.6.1.23). Catalysed by dUTP diphosphatase: E3D00_10285.
4) dUMP => dTMP. 5,10-Methylenetetrahydrofolate + dUMP + NADPH + H+ <=> Tetrahydrofolate + dTMP + NADP+ (R06613, EC 2.1.1.148). Catalysed by thymidylate synthase (FAD): E3D00_06070.
5) dTMP => dTDP. ATP + dTMP <=> ADP + dTDP (R02094, EC 2.7.4.9). Catalysed by dTMP kinase: tmk (E3D00_00100).
6) dTDP <=> dTTP. ATP + dTDP <=> ADP + dTTP (R02093, EC 2.7.4.6). Catalysed by nucleoside-diphosphate kinase: E3D00_08570.

[Pyrimidine ribonucleotide biosynthesis, UMP => UDP/UTP,CDP/CTP (module M00052, complete in this genome)]
1) UMP <=> UDP. ATP + UMP <=> ADP + UDP (R00158, EC 2.7.4.22). Catalysed by uridylate kinase: E3D00_08060.
2) UDP <=> UTP. ATP + UDP <=> ADP + UTP (R00156, EC 2.7.4.6). Catalysed by nucleoside-diphosphate kinase: E3D00_08570.
3) UTP => CTP. ATP + UTP + Ammonia <=> ADP + Orthophosphate + CTP (R00571, EC 6.3.4.2). Catalysed by CTP synthase: E3D00_09770. Alternatively: ATP + UTP + L-Glutamine + H2O <=> ADP + Orthophosphate + CTP + L-Glutamate (R00573, EC 6.3.4.2). Catalysed by CTP synthase: E3D00_09770.
4) CTP <=> CDP. ATP + CDP <=> ADP + CTP (R00570, EC 2.7.4.6). Catalysed by nucleoside-diphosphate kinase: E3D00_08570.

[Deoxyribonucleotide biosynthesis, ADP/GDP/CDP/UDP => dATP/dGTP/dCTP/dUTP (module M00053, complete in this genome)]
1) ADP => dADP. dADP + Thioredoxin disulfide + H2O <=> Thioredoxin + ADP (R02017, EC 1.17.4.1). Catalysed by ribonucleoside-diphosphate reductase alpha chain: E3D00_08875, E3D00_04730; ribonucleoside-diphosphate reductase beta chain: E3D00_08880.
2) dADP => dATP. ATP + dADP <=> ADP + dATP (R01137, EC 2.7.4.6). Catalysed by nucleoside-diphosphate kinase: E3D00_08570.
3) New starting compound: GDP => dGDP. dGDP + Thioredoxin disulfide + H2O <=> GDP + Thioredoxin (R02019, EC 1.17.4.1). Catalysed by ribonucleoside-diphosphate reductase alpha chain: E3D00_08875, E3D00_04730; ribonucleoside-diphosphate reductase beta chain: E3D00_08880.
4) dGDP => dGTP. ATP + dGDP <=> ADP + dGTP (R01857, EC 2.7.4.6). Catalysed by nucleoside-diphosphate kinase: E3D00_08570.
5) New starting compound: CDP => dCDP. dCDP + Thioredoxin disulfide + H2O <=> Thioredoxin + CDP (R02024, EC 1.17.4.1). Catalysed by ribonucleoside-diphosphate reductase alpha chain: E3D00_08875, E3D00_04730; ribonucleoside-diphosphate reductase beta chain: E3D00_08880.
6) dCDP <=> dCTP. ATP + dCDP <=> ADP + dCTP (R02326, EC 2.7.4.6). Catalysed by nucleoside-diphosphate kinase: E3D00_08570.
7) New starting compound: UDP => dUDP. Reaction R02018 (E3D00_08875, E3D00_04730, E3D00_08880), as in step 1 of module M00938.
8) dUDP <=> dUTP. Reaction R02331 (E3D00_08570), as in step 2 of module M00938.

[De novo pyrimidine biosynthesis, glutamine (+ PRPP) => UMP (module M00051, partly present)]
1) L-Glutamine => Carbamoyl phosphate. 2 ATP + L-Glutamine + HCO3- + H2O <=> 2 ADP + Orthophosphate + L-Glutamate + Carbamoyl phosphate (R00575, EC 6.3.5.5). Catalysed by carbamoyl-phosphate synthase large subunit: carB (E3D00_01735); carbamoyl-phosphate synthase small subunit: carA (E3D00_01730).
2) Carbamoyl phosphate => N-Carbamoyl-L-aspartate. Carbamoyl phosphate + L-Aspartate <=> Orthophosphate + N-Carbamoyl-L-aspartate (R01397, EC 2.1.3.2). Catalysed by aspartate carbamoyltransferase catalytic subunit: E3D00_03500.
3) N-Carbamoyl-L-aspartate <=> (S)-Dihydroorotate. (S)-Dihydroorotate + H2O <=> N-Carbamoyl-L-aspartate (R01993, EC 3.5.2.3). Catalysed by dihydroorotase: E3D00_03505, E3D00_08750.
4) (S)-Dihydroorotate <=> Orotate. (S)-Dihydroorotate + Quinone <=> Orotate + Hydroquinone (R01868, EC 1.3.5.2). Catalysed by dihydroorotate dehydrogenase: E3D00_06880.
5) Orotate + 5-Phospho-alpha-D-ribose 1-diphosphate <=> Orotidine 5'-phosphate. Orotidine 5'-phosphate + Diphosphate <=> Orotate + 5-Phospho-alpha-D-ribose 1-diphosphate (R01870, EC 2.4.2.10). Catalysed by orotate phosphoribosyltransferase: E3D00_08900.
6) Orotidine 5'-phosphate => UMP. Orotidine 5'-phosphate <=> UMP + CO2 (R00965, EC 4.1.1.23). Catalysed by orotidine-5'-phosphate decarboxylase: pyrF (E3D00_09555).

[Further reactions]
* 3-Oxopropanoate => 3-Hydroxypropanoate. 3-Hydroxypropanoate + NADP+ <=> 3-Oxopropanoate + NADPH + H+ (R09289, EC 1.1.1.-). Catalysed by 3-hydroxypropanoate dehydrogenase: E3D00_05460; 3-hydroxy acid dehydrogenase / malonic semialdehyde reductase: E3D00_06325.
* Uracil => UMP. UMP + Diphosphate <=> Uracil + 5-Phospho-alpha-D-ribose 1-diphosphate (R00966, EC 2.4.2.9). Catalysed by uracil phosphoribosyltransferase: E3D00_01760.
* dUMP => dUDP. ATP + dUMP <=> ADP + dUDP (R02098, EC 2.7.4.9). Catalysed by dTMP kinase: tmk.
* Deoxyuridine => dUMP. ATP + Deoxyuridine <=> ADP + dUMP (R02099, EC 2.7.1.21). Catalysed by thymidine kinase: E3D00_01430.
* Thymidine => dTMP. ATP + Thymidine <=> ADP + dTMP (R01567, EC 2.7.1.21). Catalysed by thymidine kinase: E3D00_01430.
* dTTP => dTMP. dTTP + H2O <=> dTMP + Diphosphate (R11323, EC 3.6.1.9, 3.6.1.-). Catalysed by nucleoside triphosphate diphosphatase: mazG (E3D00_06265); nucleoside triphosphate pyrophosphatase: maf (E3D00_04295), E3D00_04420.
* UTP => UMP. UTP + H2O <=> UMP + Diphosphate (R00662, EC 3.6.1.9, 3.6.1.-). Catalysed by nucleoside triphosphate diphosphatase: mazG; nucleoside triphosphate pyrophosphatase: maf, E3D00_04420.
* CTP => CMP. CTP + H2O <=> CMP + Diphosphate (R00515, EC 3.6.1.9, 3.6.1.-). Catalysed by nucleoside triphosphate diphosphatase: mazG; nucleoside triphosphate pyrophosphatase: maf, E3D00_04420.
* CMP <=> CDP. ATP + CMP <=> ADP + CDP (R00512, EC 2.7.4.25). Catalysed by CMP/dCMP kinase: E3D00_02825.
* dCMP <=> dCDP. ATP + dCMP <=> ADP + dCDP (R01665, EC 2.7.4.25). Catalysed by CMP/dCMP kinase: E3D00_02825.
* 2'-Deoxy-5-hydroxymethylcytidine-5'-diphosphate => 2'-Deoxy-5-hydroxymethylcytidine-5'-triphosphate. 2'-Deoxy-5-hydroxymethylcytidine-5'-diphosphate + ATP <=> 2'-Deoxy-5-hydroxymethylcytidine-5'-triphosphate + ADP (R00139, EC 2.7.4.6). Catalysed by nucleoside-diphosphate kinase: E3D00_08570.
* dCTP => dUTP. dCTP + H2O <=> dUTP + Ammonia (R02325, EC 3.5.4.13). Catalysed by dCTP deaminase: E3D00_05175.
* 2',3'-Cyclic UMP => 3'-UMP. 2',3'-Cyclic UMP + H2O <=> 3'-UMP (R03538, EC 3.1.4.16). Catalysed by 2',3'-cyclic-nucleotide 2'-phosphodiesterase: E3D00_01275.
* 2',3'-Cyclic CMP => 3'-CMP. 2',3'-Cyclic CMP + H2O <=> 3'-CMP (R03929, EC 3.1.4.16). Catalysed by 2',3'-cyclic-nucleotide 2'-phosphodiesterase: E3D00_01275.

[Modules complete in this genome]
* Pyrimidine ribonucleotide biosynthesis, UMP => UDP/UTP,CDP/CTP (M00052)
* Deoxyribonucleotide biosynthesis, ADP/GDP/CDP/UDP => dATP/dGTP/dCTP/dUTP (M00053)
* Pyrimidine deoxyribonucleotide biosynthesis, UDP => dTTP (M00938)
